Gluconeogenesis in Flavobacterium cauense R2A-7

Class: Carbohydrate biosynthesis. Proteins placed by automatic annotation (unreviewed entries).

Member: glucose-6-phosphate isomerase (EC 5.3.1.9). Genes: pgi (IP98_02507, A0A562LP11)
  alpha-D-glucose 6-phosphate = beta-D-fructose 6-phosphate [RHEA:11816]
Member: triose-phosphate isomerase (EC 5.3.1.1). Genes: tpiA (IP98_02020, A0A562LW23)
  D-glyceraldehyde 3-phosphate = dihydroxyacetone phosphate [RHEA:18585]
Member: phosphoenolpyruvate carboxykinase (ATP) (EC 4.1.1.49). Genes: pckA (IP98_01366, V6S4Y7)
  oxaloacetate + ATP = phosphoenolpyruvate + ADP + CO2 [RHEA:18617]
Member: pyruvate carboxylase (EC 6.4.1.1). Genes: IP98_01225 (V6S6J3)
  hydrogencarbonate + pyruvate + ATP = oxaloacetate + ADP + phosphate + H(+) [RHEA:20844]
